Organism: Gemmatirosa kalamazoonensis KBS708, genome GCF_000522985.1 (Other_Bacteria); 11 of 18 orthologous groups of one pathway present.

- GlpA, Glycerol-3-phosphate dehydrogenase (COG0578; EC 1.1.5.3): J421_RS22890 (WP_104022974.1, 547 aa)
- GpsA, Glycerol-3-phosphate dehydrogenase (COG0240; EC 1.1.1.94): J421_RS16280 (WP_025412240.1, 338 aa)
- HMG1, Hydroxymethylglutaryl-CoA reductase (COG1257; EC 1.1.1.34): J421_RS21640 (WP_025413266.1, 514 aa)
- LldD, Isopentenyl-diphosphate delta-isomerase (COG1304; EC 5.3.3.2): J421_RS03205 (WP_025409724.1, 353 aa), J421_RS06075 (WP_025410280.1, 355 aa), J421_RS10870 (WP_025411203.1, 424 aa)
- Dxr, 1-deoxy-D-xylulose 5-phosphate reductoisomerase (COG0743; EC 1.1.1.267): J421_RS17140 (WP_236646263.1, 379 aa)
- IspA, Geranylgeranyl pyrophosphate synthase (COG0142; EC 2.5.1.10): J421_RS17305 (WP_025412435.1, 306 aa), J421_RS17835 (WP_104022765.1, 335 aa)
- IspD, 2-C-methyl-D-erythritol 4-phosphate cytidylyltransferase (COG1211; EC 2.7.7.60): J421_RS16675 (WP_025412318.1, 262 aa)
- IspE, 4-diphosphocytidyl-2-C-methyl-D-erythritol 2-phosphate synthase (COG1947; EC 2.7.1.148): J421_RS14875 (WP_025411975.1, 327 aa)
- IspF, 2-C-methyl-D-erythritol 2,4-cyclodiphosphate synthase (COG0245; EC 4.6.1.12): J421_RS16420 (WP_025412267.1, 163 aa)
- IspG, 4-hydroxy-3-methylbut-2-enyl diphosphate synthase IspG/GcpE (COG0821; EC 1.17.7.1;EC 1.17.7.3): J421_RS06480 (WP_025410361.1, 412 aa)
- IspH, 4-Hydroxy-3-methylbut-2-enyl diphosphate reductase IspH (COG0761; EC 1.17.7.4): J421_RS22320 (WP_025413398.1, 402 aa)
Not found in this genome: DAK1 (COG2376), GldA (COG0371), PksG (COG3425), ERG12 (COG1577), ERG8 (COG3890), MVD1 (COG3407), Idi (COG1443)

Pathway or system: Isoprenoid biosynthesis.
